Pathway: Pantothenate and CoA biosynthesis - Streptococcus salivarius CCHSS3
KEGG pathway ssr00770
Organism: Streptococcus salivarius CCHSS3 (Prokaryotes > Bacteria > Bacilli > Streptococcus)
The steps and any description are KEGG's general ones. This genome's genes are matched to them by orthology.
Class: Metabolism > Metabolism of cofactors and vitamins

Coenzyme A biosynthesis, pantothenate => CoA (module M00120, complete in this genome)
1) Pantothenate => D-4'-Phosphopantothenate. ATP + Pantothenate <=> ADP + D-4'-Phosphopantothenate (R03018, EC 2.7.1.33). Catalysed by type I pantothenate kinase: coaA (SALIVB_0863).
2) D-4'-Phosphopantothenate => (R)-4'-Phosphopantothenoyl-L-cysteine. CTP + D-4'-Phosphopantothenate + L-Cysteine <=> CMP + Diphosphate + (R)-4'-Phosphopantothenoyl-L-cysteine (R04231, EC 6.3.2.5). Catalysed by phosphopantothenate---cysteine ligase (CTP): coaB (SALIVB_0858).
3) (R)-4'-Phosphopantothenoyl-L-cysteine => Pantetheine 4'-phosphate. (R)-4'-Phosphopantothenoyl-L-cysteine <=> Pantetheine 4'-phosphate + CO2 (R03269, EC 4.1.1.36). Catalysed by phosphopantothenoylcysteine decarboxylase: coaC (SALIVB_0857).
4) Pantetheine 4'-phosphate <=> Dephospho-CoA. ATP + Pantetheine 4'-phosphate <=> Diphosphate + Dephospho-CoA (R03035, EC 2.7.7.3). Catalysed by pantetheine-phosphate adenylyltransferase: coaD (SALIVB_1766).
5) Dephospho-CoA => CoA. ATP + Dephospho-CoA <=> ADP + CoA (R00130, EC 2.7.1.24). Catalysed by dephospho-CoA kinase: SALIVB_1451.

Further reactions
L-Valine <=> 3-Methyl-2-oxobutanoic acid. L-Valine + 2-Oxoglutarate <=> 3-Methyl-2-oxobutanoic acid + L-Glutamate (R01214, EC 2.6.1.42). Catalysed by branched-chain amino acid aminotransferase: ilvE (SALIVB_1494).
CoA + Apo-[acyl-carrier protein] => Acyl-carrier protein + Adenosine 3',5'-bisphosphate. CoA + Apo-[acyl-carrier protein] <=> Adenosine 3',5'-bisphosphate + Acyl-carrier protein (R01625, EC 2.7.8.7). Catalysed by holo-[acyl-carrier protein] synthase: acpS (SALIVB_1852).
Pyruvate => (S)-2-Acetolactate. (S)-2-Acetolactate + CO2 <=> 2 Pyruvate (R00226, EC 2.2.1.6). Catalysed by acetolactate synthase I/II/III large subunit: ilvB (SALIVB_2011), alsS (SALIVB_0952); acetolactate synthase I/III small subunit: ilvH (SALIVB_2010).
(S)-2-Acetolactate => (R)-2,3-Dihydroxy-3-methylbutanoate. (R)-2,3-Dihydroxy-3-methylbutanoate + NADP+ <=> (S)-2-Acetolactate + NADPH + H+ (R04439, EC 1.1.1.86). Catalysed by ketol-acid reductoisomerase: ilvC (SALIVB_2009).
(R)-2,3-Dihydroxy-3-methylbutanoate => 3-Methyl-2-oxobutanoic acid. (R)-2,3-Dihydroxy-3-methylbutanoate <=> 3-Methyl-2-oxobutanoic acid + H2O (R04441, EC 4.2.1.9). Catalysed by dihydroxy-acid dehydratase: SALIVB_2012, ilvD (SALIVB_1710).
Pantetheine => Pantetheine 4'-phosphate. ATP + Pantetheine <=> ADP + Pantetheine 4'-phosphate (R02971, EC 2.7.1.33). Catalysed by type I pantothenate kinase: coaA.
N-((R)-Pantothenoyl)-L-cysteine => (R)-4'-Phosphopantothenoyl-L-cysteine. ATP + N-((R)-Pantothenoyl)-L-cysteine <=> ADP + (R)-4'-Phosphopantothenoyl-L-cysteine (R04391, EC 2.7.1.33). Catalysed by type I pantothenate kinase: coaA.

Modules complete in this genome
Valine/isoleucine biosynthesis, pyruvate => valine / 2-oxobutanoate => isoleucine (M00019)
Coenzyme A biosynthesis, pantothenate => CoA (M00120)
